L-ascorbate biosynthesis in Durio zibethinus

Class: Cofactor biosynthesis. Proteins placed by automatic annotation (unreviewed entries).

Member: L-gulonolactone oxidase (EC 1.1.3.8). Genes: LOC111284673 (A0A6P5XMX3), LOC111305985 (A0A6P6A3N8), LOC111313977 (A0A6P6B0K5)
  L-gulono-1,4-lactone + O2 = L-ascorbate + H2O2 + H(+) [RHEA:32363]
Other members. Genes: LOC111311469 (A0A6P6ANZ6)
